Organism: Sphaerisporangium album. Proteins placed by automatic annotation (unreviewed entries).

Sub-pathway: N-formimidoyl-L-glutamate from L-histidine
Step 1 of 3: histidine ammonia-lyase (EC 4.3.1.3). Genes: hutH (DQ384_30210, A0A367F7J9)
  L-histidine = trans-urocanate + NH4(+) [RHEA:21232]
Step 2 of 3: urocanate hydratase (EC 4.2.1.49). Genes: hutU (DQ384_33320, A0A367F118)
  4-imidazolone-5-propanoate = trans-urocanate + H2O [RHEA:13101]
Step 3 of 3: imidazolonepropionase (EC 3.5.2.7). Genes: hutI (DQ384_33335, A0A367F0R2)
  4-imidazolone-5-propanoate + H2O = N-formimidoyl-L-glutamate [RHEA:23660]

Pathway: L-histidine degradation into L-glutamate (amino-acid degradation) in Sphaerisporangium album.
